Organism: Oryza alta
Source: MapMan bin assignment (PLAZA 5.0)

Genes assigned to this bin (6):
GWHGAZTO044999, GWHGAZTO048830, GWHGAZTO051591, GWHGAZTO092518, GWHGAZTO095436, GWHGAZTO098012

MapMan bin: Multi-process regulation > ppGpp (hyperphosphorylated guanylate) signalling > bifunctional ppGpp synthetase and hydrolase (RSH)
Identifier: 27.13.2
Parent bin: Multi-process regulation > ppGpp (hyperphosphorylated guanylate) signalling
